DUMP biosynthesis in Pantoea latae

Class: Pyrimidine metabolism. Proteins placed by automatic annotation (unreviewed entries).

Sub-pathway: dUMP from dCTP (dUTP route)
Step 1 of 2: dCTP deaminase (EC 3.5.4.13). Genes: dcd (B2J69_15165, A0A1V9DFF1)
  dCTP + H2O + H(+) = dUTP + NH4(+) [RHEA:22680]
Step 2 of 2: dUTP diphosphatase (EC 3.6.1.23). Genes: dut (B2J69_07140, A0A1V9DM14)
  dUTP + H2O = dUMP + diphosphate + H(+) [RHEA:10248]
